Pathway: Arginine and proline metabolism - Pseudolactococcus carnosus
KEGG pathway lcar00330
Organism: Pseudolactococcus carnosus (Prokaryotes > Bacteria > Bacilli > Pseudolactococcus)
The steps and any description are KEGG's general ones. This genome's genes are matched to them by orthology.
Class: Metabolism > Amino acid metabolism

Proline biosynthesis, glutamate => proline (module M00015, complete in this genome)
1) L-Glutamate => L-Glutamyl 5-phosphate. ATP + L-Glutamate <=> ADP + L-Glutamyl 5-phosphate (R00239, EC 2.7.2.11). Catalysed by glutamate 5-kinase: BHS00_06335.
2) L-Glutamyl 5-phosphate => L-Glutamate 5-semialdehyde. L-Glutamate 5-semialdehyde + Orthophosphate + NADP+ <=> L-Glutamyl 5-phosphate + NADPH + H+ (R03313, EC 1.2.1.41). Catalysed by glutamate-5-semialdehyde dehydrogenase: BHS00_06320.
3) L-Glutamate 5-semialdehyde <=> (S)-1-Pyrroline-5-carboxylate. L-Glutamate 5-semialdehyde <=> (S)-1-Pyrroline-5-carboxylate + H2O (R03314). Non-enzymatic.
4) (S)-1-Pyrroline-5-carboxylate <=> L-Proline. L-Proline + NADP+ <=> (S)-1-Pyrroline-5-carboxylate + NADPH + H+ (R01251, EC 1.5.1.2). Catalysed by pyrroline-5-carboxylate reductase: BHS00_01145.

Further reactions
  (S)-1-Pyrroline-5-carboxylate <=> L-Proline. L-Proline + NAD+ <=> (S)-1-Pyrroline-5-carboxylate + NADH + H+ (R01248, EC 1.5.1.2). Catalysed by pyrroline-5-carboxylate reductase: BHS00_01145.
  4-Guanidinobutanamide => 4-Guanidinobutanoate. 4-Guanidinobutanamide + H2O <=> 4-Guanidinobutanoate + Ammonia (R03180, EC 3.5.1.4). Catalysed by amidase: BHS00_00275.
  Agmatine => N-Carbamoylputrescine. Agmatine + H2O <=> N-Carbamoylputrescine + Ammonia (R01416, EC 3.5.3.12). Catalysed by agmatine deiminase: BHS00_00860.
  Putrescine => N-Acetylputrescine. Acetyl-CoA + Putrescine <=> CoA + N-Acetylputrescine (R01154, EC 2.3.1.57). Catalysed by diamine N-acetyltransferase: BHS00_04990.
  L-1-Pyrroline-3-hydroxy-5-carboxylate => Hydroxyproline. Hydroxyproline + NAD+ <=> L-1-Pyrroline-3-hydroxy-5-carboxylate + NADH + H+ (R03291, EC 1.5.1.2). Catalysed by pyrroline-5-carboxylate reductase: BHS00_01145.
  L-1-Pyrroline-3-hydroxy-5-carboxylate => Hydroxyproline. Hydroxyproline + NADP+ <=> L-1-Pyrroline-3-hydroxy-5-carboxylate + NADPH + H+ (R03293, EC 1.5.1.2). Catalysed by pyrroline-5-carboxylate reductase: BHS00_01145.

Modules complete in this genome
  Proline biosynthesis, glutamate => proline (M00015)
